Pathway: MAPK signaling pathway - Mastomys coucha (southern multimammate mouse)
KEGG pathway mcoc04010
Organism: Mastomys coucha (southern multimammate mouse) (Eukaryotes > Animals > Mammals > Rodents)
The steps and any description are KEGG's general ones. This genome's genes are matched to them by orthology.
Class: Environmental Information Processing > Signal transduction

The mitogen-activated protein kinase (MAPK) cascade is a highly conserved module that is involved in various cellular functions, including cell proliferation, differentiation and migration. Mammals express at least four distinctly regulated groups of MAPKs, extracellular signal-related kinases (ERK)-1/2, Jun amino-terminal kinases (JNK1/2/3), p38 proteins (p38alpha/beta/gamma/delta) and ERK5, that are activated by specific MAPKKs: MEK1/2 for ERK1/2, MKK3/6 for the p38, MKK4/7 (JNKK1/2) for the JNKs, and MEK5 for ERK5. Each MAPKK, however, can be activated by more than one MAPKKK, increasing the complexity and diversity of MAPK signalling. Presumably each MAPKKK confers responsiveness to distinct stimuli. For example, activation of ERK1/2 by growth factors depends on the MAPKKK c-Raf, but other MAPKKKs may activate ERK1/2 in response to pro-inflammatory stimuli.

Interactions and regulation (reference wiring, genes placed by orthology)
Key: -> activation, -| inhibition, => induced expression, =| repressed expression, --- binding, -+- dissociation, ..> indirect effect, -/- lost interaction, ... state change.
3',5'-Cyclic AMP -> Rapgef2; Prkaca/Prkacb
Rapgef2 -> Kras group (Kras, Nras, Rras, Rras2, Mras)
Kras group -> Braf; Raf1; Araf
Kras group is linked to Map3k1 (relation type not given)
Araf -> Map2k1; Map2k2 (phosphorylation)
Map2k2 phosphorylates Mapk6/Mapk1/Mapk3
Mapk6/Mapk1/Mapk3 --- Lamtor3
Mapk6/Mapk1/Mapk3 phosphorylates Mapt, Stmn1, Pla2g4b group (Pla2g4b, Pla2g4e, Pla2g4f, Pla2g4d, Pla2g4c, Pla2g4a), Mknk2/Mknk1, Rps6ka6 group (Rps6ka6, Rps6ka3, Rps6ka1, 116079208 [RPS6KA]), Elk1, Elk4 and the complex of Myc + Max
Lamtor3 --- Map2k1; Map2k2
Map2k1 phosphorylates Mapk6/Mapk1/Mapk3
Rps6ka6 group phosphorylates Atf4
Mknk2/Mknk1 phosphorylates Atf4
Raf1 phosphorylates Map2k1 and Map2k2
Braf phosphorylates Map2k1 and Map2k2
Map3k1 phosphorylates Chuk/Ikbkb/Ikbkg, Map2k4, Map2k1 and Map2k2
Chuk/Ikbkb/Ikbkg ..> Nfkb1 group (Nfkb1, Nfkb2, Rela, Relb)
Map2k4 --- Mapk8ip3; Crk/Crkl; Flna; Arrb2/Arrb1
Map2k4 phosphorylates Mapk10/Mapk9/Mapk8
Mapk8ip3 --- Map3k1
Mapk10/Mapk9/Mapk8 --- Mapk8ip3; Crk/Crkl
Mapk10/Mapk9/Mapk8 phosphorylates Jun/Fos, Jund, Elk1 and Tp53
Mapk10/Mapk9/Mapk8 -| Nfatc1; Nfatc3 (phosphorylation)
Prkaca/Prkacb phosphorylates Rap1a/Rap1b/116092927 [RAP1A]
Rap1a/Rap1b/116092927 [RAP1A] -> Braf
Diacylglycerol -> Prkca/Prkcb/Prkcg; Prkaca/Prkacb
Prkca/Prkcb/Prkcg phosphorylates Kras group and Raf1
Cacna1b group (Cacna1b, Cacna1c, Cacna1d, Cacna1e, Cacna1f, Cacna1g, Cacna1h, Cacna1i, Cacna1s, Cacna2d1, Cacna2d2, Cacna2d3, Cacna2d4, Cacnb1, Cacnb2, Cacnb3, Cacnb4, Cacng1, Cacng2, Cacng3, Cacng4, Cacng5, Cacng6, Cacng7, Cacng8, 116067850 [CACNA1A]) is linked to Rasgrf1/Rasgrf2 and Rasgrp1 group (Rasgrp1, Rasgrp2, Rasgrp3, Rasgrp4) via Calcium cation
Rasgrp1 group -> Kras group
Rasgrf1/Rasgrf2 -> Kras group
Egf group (Egf, Tgfa, Ereg, Areg, Fgf1, Fgf2, Fgf20, Fgf22, Fgf18, Fgf10, Fgf17, Fgf9, Fgf7, Fgf16, Fgf6, Fgf3, Fgf4, Fgf8, Fgf19, Fgf21, Fgf23, Ngf, Bdnf, Ntf3, Ntf4, Igf1, Igf2, Pdgfa, Pdgfb, Pdgfd, Pdgfc, Csf1, Kitlg, Flt3lg, Vegfb, Pgf, Vegfc, Vegfd, Hgf, Angpt1, Angpt2, Angpt4, Efna2, Efna5, Efna1, Efna3, Efna4, Gdnf, Nrtn, Artn, Pspn, 116101481 [INS], 116074720 [VEGFA]) -> Egfr group (Egfr, Erbb2, Erbb3, Erbb4, Fgfr1, Fgfr2, Fgfr3, Fgfr4, Ngfr, Ntrk2, Insr, Igf1r, Pdgfra, Pdgfrb, Csf1r, Kit, Flt3, Flt1, Flt4, Kdr, Met, Tek, Epha2, Ret, 116093096 [NTRK1], 116094433 [NTRK1])
Gna12/Gng14/Gng12 -> Rasa2
Rasa2 -| Kras group
Sos1/Sos2 --- Grb2
Sos1/Sos2 -> Kras group
Grb2 --- Egfr group
Nf1 -| Kras group
Rasa1 -| Kras group
Ptprr group (Ptprr, Ptpn5, Ptpn7, Dusp3) -| Mapk6/Mapk1/Mapk3 (dephosphorylation)
Dusp1 group (Dusp1, Dusp4, Dusp7, Dusp2, Dusp16, Dusp8, Dusp5, Dusp6, Dusp9, Dusp10) -| Mapk6/Mapk1/Mapk3 (dephosphorylation)
Hspa8 group (Hspa8, Hspa1l, Hspa6, 116075039 [HSPA1_6_8]) -| Mapk10/Mapk9/Mapk8
Ppp3cc group (Ppp3cc, Ppp3cb, Ppp3ca, Ppp3r1, Ppp3r2) dephosphorylates Nfatc1 and Nfatc3
the complex of Srf + Elk4 + Elk1 => Fos
Srf --- Elk1; Elk4
Rac1 group (Rac1, Cdc42, Rac2, Rac3) -> Map3k1; Pak1/Pak2
Pak1/Pak2 phosphorylates Map3k2/Map3k3
Map4k4 phosphorylates Map3k1
Map4k3 phosphorylates Map3k1
Map3k9/Map3k10/Map3k21 phosphorylates Map2k7
Map2k7 --- Mapk8ip3
Map2k7 phosphorylates Mapk10/Mapk9/Mapk8
Map3k8 phosphorylates Map3k14, Chuk/Ikbkb/Ikbkg, Map2k1 and Map2k2
Map3k14 ..> Nfkb1 group
Map3k14 phosphorylates Chuk/Ikbkb/Ikbkg
Ppm1a/116091383 [PPM1A] -| Map2k3; Map2k6; Map2k7; Map2k4 (dephosphorylation)
Map2k6 phosphorylates Mapk13 group (Mapk13, Mapk14, Mapk11, Mapk12)
Mapk13 group phosphorylates Atf2, Elk1, Tp53, Elk4, Ddit3, Max, Mef2c, Mapkapk5, Mapkapk2/Mapkapk3, Rps6ka5/Rps6ka4 and Cdc25b
Rps6ka5/Rps6ka4 phosphorylates Atf4
Mapkapk2/Mapkapk3 phosphorylates Hspb1 and Atf4
Mapkapk5 phosphorylates Hspb1
Map2k3 phosphorylates Mapk13 group
Mapk8ip1/Mapk8ip2 --- Mapk10/Mapk9/Mapk8; Map2k7; Map3k11; Map4k1
Map4k1 phosphorylates Map3k11
Map3k11 --- Mapk8ip3
Map3k11 phosphorylates Map2k7
Dusp4 group (Dusp4, Dusp7, Dusp2, Dusp16, Dusp8, Dusp5, Dusp9, Dusp10) -| Mapk10/Mapk9/Mapk8; Mapk13 group (dephosphorylation)
Mecom -| Mapk10/Mapk9/Mapk8
Tnf -> Tnfrsf1a
Tnfrsf1a is linked to Tradd (relation type not given)
Tradd -> Traf2
Tradd -> Casp3 (indirect effect)
Casp3 -> Stk4/Stk3; Pak1/Pak2; Map3k1
Traf2 -> Map4k2; Map3k5; Map3k1; Tab1
Tab1 -> Map3k7
Map3k7 phosphorylates Map3k14, Chuk/Ikbkb/Ikbkg, Map2k3, Map2k6 and Nlk
Map3k5 phosphorylates Map2k3 and Map2k6
Il1a/Il1b -> Il1r1/Il1rap
Il1r1/Il1rap -> Myd88
Myd88 -> Irak1/Irak4
Irak1/Irak4 -> Traf6 (indirect effect)
Traf6 --- Tab1
Faslg -> Fas
Fas -> Daxx
Daxx -> Map3k5
Tgfb1/Tgfb2/Tgfb3 -> Tgfbr2/Tgfbr1
Tgfbr2/Tgfbr1 -> Daxx
Lipopolysaccharide -> Cd14
Cd14 ..> Tab1
Map3k12/Map3k13 phosphorylates Map2k7
Map3k20 phosphorylates Map2k7
Map3k6 phosphorylates Map2k3 and Map2k6
Akt1/Akt2/Akt3 -| Map3k5; Map2k4 (phosphorylation)
Ptprr group -| Mapk10/Mapk9/Mapk8; Mapk13 group (dephosphorylation)
Gadd45b/Gadd45g/Gadd45a -> Map3k4
Map3k4 -> Map2k3; Map2k6 (phosphorylation)
Tab2 --- Traf6
Tab2 -> Map3k7
Ecsit --- Traf6
Taok3/Taok1/Taok2 -> Map2k3; Map2k6 (phosphorylation)
Ppm1b -| Map3k7 (dephosphorylation)
Ppp5c -| Map3k5 (dephosphorylation)
Map2k5 phosphorylates Mapk7
Mapk7 phosphorylates Nr4a1

Genes
116067850: voltage-dependent calcium channel P/Q type alpha-1A [K04344]
Mapk10 (116067982): mitogen-activated protein kinase 10 isoform X1 [K04440; EC 2.7.11.24]
Taok3 (116068277): serine/threonine-protein kinase TAO3 isoform X1 [K04429; EC 2.7.11.1]
Dusp10 (116068315): dual specificity protein phosphatase 10 [K20216; EC 3.1.3.16, 3.1.3.48]
Mapkapk5 (116068345): MAP kinase-activated protein kinase 5 isoform X1 [K04442; EC 2.7.11.1]
Tgfb2 (116068447): transforming growth factor beta-2 proprotein [K13376]
Pdgfa (116068639): platelet-derived growth factor subunit A isoform X1 [K04359]
Gna12 (116068678): guanine nucleotide-binding protein subunit alpha-12 [K04346]
Rac1 (116068714): ras-related C3 botulinum toxin substrate 1 [K04392]
Flt3 (116068778): receptor-type tyrosine-protein kinase FLT3 isoform X1 [K05092; EC 2.7.10.1]
Flt1 (116068780): vascular endothelial growth factor receptor 1 isoform X1 [K05096; EC 2.7.10.1]
Insr (116068825): insulin receptor isoform X1 [K04527; EC 2.7.10.1]
Map2k7 (116068848): dual specificity mitogen-activated protein kinase kinase 7 isoform X1 [K04431; EC 2.7.12.2]
Angpt2 (116068986): angiopoietin-2 isoform X1 [K05466]
Ikbkb (116069014): inhibitor of nuclear factor kappa-B kinase subunit beta [K07209; EC 2.7.11.10]
Fgfr1 (116069056): fibroblast growth factor receptor 1 isoform X1 [K04362; EC 2.7.10.1]
Dusp4 (116069144): dual specificity protein phosphatase 4 [K04459; EC 3.1.3.16, 3.1.3.48]
Casp3 (116069240): caspase-3 [K02187; EC 3.4.22.56]
Vegfc (116069284): vascular endothelial growth factor C [K05449]
Jund (116069482): transcription factor jun-D [K04449]
Cacna1s (116069682): voltage-dependent L-type calcium channel subunit alpha-1S [K04857]
Prkaca (116069698): cAMP-dependent protein kinase catalytic subunit alpha isoform X1 [K04345; EC 2.7.11.11]
Gng14 (116069754): putative guanine nucleotide-binding protein G(I)/G(S)/G(O) subunit gamma-14 [K04347]
Fgfr3 (116069961): fibroblast growth factor receptor 3 isoform X1 [K05094; EC 2.7.10.1]
Tradd (116070032): tumor necrosis factor receptor type 1-associated DEATH domain protein [K03171]
Nfatc3 (116070090): nuclear factor of activated T-cells, cytoplasmic 3 isoform X1 [K17333]
Map3k21 (116070422): mitogen-activated protein kinase kinase kinase 21 [K17534; EC 2.7.11.25]
Areg (116070647): amphiregulin [K09782]
Faslg (116070785): tumor necrosis factor ligand superfamily member 6 [K04389]
Hspb1 (116070952): heat shock protein beta-1 [K04455]
Pdgfra (116071260): platelet-derived growth factor receptor alpha isoform X1 [K04363; EC 2.7.10.1]
Kit (116071281): mast/stem cell growth factor receptor Kit isoform X1 [K05091; EC 2.7.10.1]
Kdr (116071284): vascular endothelial growth factor receptor 2 [K05098; EC 2.7.10.1]
Fgf20 (116071359): fibroblast growth factor 20 [K04358]
Ppp3r1 (116071362): calcineurin subunit B type 1 isoform X1 [K06268]
Egfr (116071392): epidermal growth factor receptor [K04361; EC 2.7.10.1]
Map2k5 (116072039): dual specificity mitogen-activated protein kinase kinase 5 isoform X1 [K04463; EC 2.7.12.2]
Cacna2d2 (116072134): voltage-dependent calcium channel subunit alpha-2/delta-2 isoform X1 [K04859]
Mras (116072312): ras-related protein M-Ras [K07831]
Ecsit (116072359): evolutionarily conserved signaling intermediate in Toll pathway, mitochondrial isoform X1 [K04405]
Pdgfd (116072446): platelet-derived growth factor D isoform X1 [K05450]
Rasgrf1 (116072459): ras-specific guanine nucleotide-releasing factor 1 [K04349]
Mapkapk3 (116073034): MAP kinase-activated protein kinase 3 [K04444; EC 2.7.11.1]
Myd88 (116073051): myeloid differentiation primary response protein MyD88 [K04729]
Dusp7 (116073078): dual specificity protein phosphatase 7 [K04459; EC 3.1.3.16, 3.1.3.48]
Hspa8 (116073211): heat shock cognate 71 kDa protein [K03283]
Tgfbr2 (116073579): TGF-beta receptor type-2 isoform X1 [K04388; EC 2.7.11.30]
Mapk6 (116073648): mitogen-activated protein kinase 6 [K04371; EC 2.7.11.24]
Map2k1 (116073764): dual specificity mitogen-activated protein kinase kinase 1 [K04368; EC 2.7.12.2]
Araf (116073820): serine/threonine-protein kinase A-Raf [K08845; EC 2.7.11.1]
Rasa2 (116073884): ras GTPase-activating protein 2 isoform X1 [K08053]
Elk1 (116073994): ETS domain-containing protein Elk-1 [K04375]
Tnf (116074547): tumor necrosis factor isoform X1 [K03156]
Nrtn (116074689): neurturin [K25414]
116074720: vascular endothelial growth factor A [K05448]
Hspa1l (116074790): heat shock 70 kDa protein 1-like [K03283]
Srf (116074963): serum response factor isoform X1 [K04378]
116075039: heat shock 70 kDa protein 1A [K03283]
Mapk13 (116075101): mitogen-activated protein kinase 13 [K04441; EC 2.7.11.24]
Daxx (116075120): death domain-associated protein 6 [K02308]
Cacng2 (116075312): voltage-dependent calcium channel gamma-2 subunit isoform X1 [K04867]
Rac2 (116075508): ras-related C3 botulinum toxin substrate 2 isoform X1 [K07860]
Pspn (116075510): persephin [K25416]
Mapk14 (116075516): mitogen-activated protein kinase 14 isoform X1 [K04441; EC 2.7.11.24]
Rap1b (116075736): ras-related protein Rap-1b [K07836]
Gadd45b (116075868): growth arrest and DNA damage-inducible protein GADD45 beta [K04402]
Ptprr (116076004): receptor-type tyrosine-protein phosphatase R [K04458; EC 3.1.3.48]
Map2k2 (116076013): dual specificity mitogen-activated protein kinase kinase 2 isoform X1 [K04369; EC 2.7.12.2]
Fgf22 (116076064): fibroblast growth factor 22 isoform X1 [K04358]
Pdgfb (116076069): platelet-derived growth factor subunit B isoform X1 [K17386]
Mknk2 (116076077): MAP kinase-interacting serine/threonine-protein kinase 2 [K04372; EC 2.7.11.1]
Tab1 (116076094): TGF-beta-activated kinase 1 and MAP3K7-binding protein 1 [K04403]
Atf4 (116076129): cyclic AMP-dependent transcription factor ATF-4 [K04374]
Dusp6 (116076131): dual specificity protein phosphatase 6 [K21946; EC 3.1.3.16, 3.1.3.48]
Cacna1i (116076137): voltage-dependent T-type calcium channel subunit alpha-1I isoform X1 [K04856]
Erbb3 (116076169): receptor tyrosine-protein kinase erbB-3 isoform X1 [K05084; EC 2.7.10.1]
Efna2 (116076345): ephrin-A2 [K05462]
Igf1 (116076407): insulin-like growth factor I isoform X1 [K05459]
Ddit3 (116076417): DNA damage-inducible transcript 3 protein [K04452]
Kitlg (116076467): kit ligand isoform X1 [K05461]
Grb2 (116076719): growth factor receptor-bound protein 2 [K04364]
Map3k3 (116076740): mitogen-activated protein kinase kinase kinase 3 isoform X1 [K04421; EC 2.7.11.25]
Mapk9 (116076765): mitogen-activated protein kinase 9 isoform X1 [K04440; EC 2.7.11.24]
Cacna1h (116076770): voltage-dependent T-type calcium channel subunit alpha-1H isoform X1 [K04855]
Prkca (116076783): protein kinase C alpha type isoform X1 [K02677; EC 2.7.11.13]
Cacng4 (116076862): voltage-dependent calcium channel gamma-4 subunit [K04869]
Mapt (116076902): microtubule-associated protein tau isoform X1 [K04380]
Arrb2 (116077020): beta-arrestin-2 isoform X1 [K04439]
Cacnb1 (116077033): voltage-dependent L-type calcium channel subunit beta-1 isoform X1 [K04862]
Tp53 (116077116): cellular tumor antigen p53 isoform X1 [K04451]
Nlk (116077179): serine/threonine-protein kinase NLK [K04468; EC 2.7.11.24]
Cacng1 (116077583): voltage-dependent calcium channel gamma-1 subunit [K04866]
Erbb2 (116077605): receptor tyrosine-protein kinase erbB-2 isoform X1 [K05083; EC 2.7.10.1]
Mapk11 (116077765): mitogen-activated protein kinase 11 isoform X1 [K04441; EC 2.7.11.24]
Mapk12 (116077791): mitogen-activated protein kinase 12 isoform X1 [K04441; EC 2.7.11.24]
Mapk7 (116077931): mitogen-activated protein kinase 7 isoform X1 [K04464; EC 2.7.11.24]
Map2k3 (116077938): dual specificity mitogen-activated protein kinase kinase 3 isoform X1 [K04432; EC 2.7.12.2]
Rac3 (116077969): ras-related C3 botulinum toxin substrate 3 isoform X1 [K07861]
Dusp3 (116078006): dual specificity protein phosphatase 3 [K17614; EC 3.1.3.16, 3.1.3.48]
Mapk8ip2 (116078020): C-Jun-amino-terminal kinase-interacting protein 2 [K04435]
Dusp1 (116078286): dual specificity protein phosphatase 1 [K21278; EC 3.1.3.16, 3.1.3.48]
Ngfr (116078356): tumor necrosis factor receptor superfamily member 16 [K02583]
Cacng5 (116078422): voltage-dependent calcium channel gamma-5 subunit isoform X1 [K04870]
Irak4 (116078433): interleukin-1 receptor-associated kinase 4 [K04733; EC 2.7.11.1]
Fgf18 (116078435): fibroblast growth factor 18 [K04358]
Mapk8ip3 (116078619): C-Jun-amino-terminal kinase-interacting protein 3 isoform X1 [K04436]
Taok1 (116078702): serine/threonine-protein kinase TAO1 [K04429; EC 2.7.11.1]
Crk (116078814): adapter molecule crk isoform X1 [K04438]
Flt4 (116078943): vascular endothelial growth factor receptor 3 isoform X1 [K05097; EC 2.7.10.1]
Map2k4 (116079018): dual specificity mitogen-activated protein kinase kinase 4 isoform X1 [K04430; EC 2.7.12.2]
Cacna1g (116079029): voltage-dependent T-type calcium channel subunit alpha-1G isoform X1 [K04854]
Map2k6 (116079135): dual specificity mitogen-activated protein kinase kinase 6 isoform X1 [K04433; EC 2.7.12.2]
Cacnb3 (116079136): voltage-dependent L-type calcium channel subunit beta-3 isoform X1 [K04864]
Map3k14 (116079161): mitogen-activated protein kinase kinase kinase 14 [K04466; EC 2.7.11.25]
Nf1 (116079194): neurofibromin isoform X1 [K08052]
116079208: ribosomal protein S6 kinase alpha-2 isoform X1 [K04373; EC 2.7.11.1]
Map3k4 (116079226): mitogen-activated protein kinase kinase kinase 4 isoform X1 [K04428; EC 2.7.11.25]
Map3k9 (116079640): mitogen-activated protein kinase kinase kinase 9 isoform X1 [K04417; EC 2.7.11.25]
Rasgrp3 (116079748): ras guanyl-releasing protein 3 isoform X1 [K12362]
Akt1 (116079779): RAC-alpha serine/threonine-protein kinase [K04456; EC 2.7.11.1]
Pgf (116079820): placenta growth factor [K16859]
Max (116079888): protein max isoform X1 [K04453]
Map4k3 (116079936): mitogen-activated protein kinase kinase kinase kinase 3 isoform X1 [K04406; EC 2.7.11.1]
Rps6ka5 (116080005): ribosomal protein S6 kinase alpha-5 isoform X1 [K04445; EC 2.7.11.1]
Nr4a1 (116080043): nuclear receptor subfamily 4 group A member 1 [K04465]
Tgfb3 (116080097): transforming growth factor beta-3 proprotein [K13377]
Map3k12 (116080495): mitogen-activated protein kinase kinase kinase 12 isoform X1 [K04423; EC 2.7.11.25]
Fos (116080518): proto-oncogene c-Fos [K04379]
Sos1 (116080813): son of sevenless homolog 1 [K03099]
Ppm1b (116080896): protein phosphatase 1B isoform X1 [K04461; EC 3.1.3.16]
Sos2 (116080934): son of sevenless homolog 2 isoform X1 [K03099]
Ppm1a (116081055): protein phosphatase 1A [K04457; EC 3.1.3.16]
Gadd45g (116081743): growth arrest and DNA damage-inducible protein GADD45 gamma [K04402]
Fgfr4 (116082061): fibroblast growth factor receptor 4 isoform X1 [K05095; EC 2.7.10.1]
Ntrk2 (116082168): BDNF/NT-3 growth factors receptor isoform X1 [K04360; EC 2.7.10.1]
Myc (116082253): myc proto-oncogene protein [K04377]
Stk3 (116082317): serine/threonine-protein kinase 3 [K04412]
Angpt1 (116082804): angiopoietin-1 isoform X1 [K05465]
Mef2c (116083115): myocyte-specific enhancer factor 2C isoform X1 [K04454]
Rasgrf2 (116083194): ras-specific guanine nucleotide-releasing factor 2 isoform X1 [K12326]
Fgf10 (116083356): fibroblast growth factor 10 [K04358]
Rasa1 (116083408): ras GTPase-activating protein 1 isoform X1 [K04352]
Gdnf (116083531): glial cell line-derived neurotrophic factor [K05452]
Map3k1 (116083778): mitogen-activated protein kinase kinase kinase 1 isoform X1 [K04416; EC 2.7.11.25]
Ppp3cc (116084124): serine/threonine-protein phosphatase 2B catalytic subunit gamma isoform isoform X1 [K04348; EC 3.1.3.16]
Cacna1d (116084337): voltage-dependent L-type calcium channel subunit alpha-1D isoform X1 [K04851]
Cacna2d3 (116084426): voltage-dependent calcium channel subunit alpha-2/delta-3 isoform X1 [K04860]
Fgf17 (116084437): fibroblast growth factor 17 isoform X1 [K04358]
Fgf9 (116084719): fibroblast growth factor 9 [K04358]
Ppp3cb (116084832): serine/threonine-protein phosphatase 2B catalytic subunit beta isoform isoform X1 [K04348; EC 3.1.3.16]
Mapk8 (116085336): mitogen-activated protein kinase 8 isoform X1 [K04440; EC 2.7.11.24]
Mapk1 (116085641): mitogen-activated protein kinase 1 [K04371; EC 2.7.11.24]
Crkl (116085656): crk-like protein [K04438]
Map3k13 (116085741): mitogen-activated protein kinase kinase kinase 13 isoform X1 [K04422; EC 2.7.11.25]
Il1rap (116085769): interleukin-1 receptor accessory protein isoform X1 [K04723]
Pak2 (116085808): serine/threonine-protein kinase PAK 2 [K04410; EC 2.7.11.1]
Irak1 (116086115): interleukin-1 receptor-associated kinase 1 isoform X1 [K04730; EC 2.7.11.1]
Flna (116086142): filamin-A isoform X1 [K04437]
Ikbkg (116086280): NF-kappa-B essential modulator isoform X1 [K07210]
Map3k8 (116086796): mitogen-activated protein kinase kinase kinase 8 [K04415; EC 2.7.11.25]
Map3k2 (116086949): mitogen-activated protein kinase kinase kinase 2 [K04420; EC 2.7.11.25]
Fgf1 (116087087): fibroblast growth factor 1 isoform X1 [K18496]
Pdgfrb (116087226): platelet-derived growth factor receptor beta isoform X1 [K05089; EC 2.7.10.1]
Csf1r (116087228): macrophage colony-stimulating factor 1 receptor [K05090; EC 2.7.10.1]
Nfatc1 (116087416): nuclear factor of activated T-cells, cytoplasmic 1 isoform X1 [K04446]
Cd14 (116087597): monocyte differentiation antigen CD14 [K04391]
Map3k7 (116088003): mitogen-activated protein kinase kinase kinase 7 isoform X1 [K04427; EC 2.7.11.25]
Rps6ka6 (116088229): ribosomal protein S6 kinase alpha-6 isoform X1 [K04373; EC 2.7.11.1]
Map4k4 (116088345): mitogen-activated protein kinase kinase kinase kinase 4 isoform X1 [K04407; EC 2.7.11.1]
Il1r1 (116088348): interleukin-1 receptor type 1 isoform X1 [K04386]
Erbb4 (116088530): receptor tyrosine-protein kinase erbB-4 isoform X1 [K05085; EC 2.7.10.1]
Efna5 (116088835): ephrin-A5 isoform X1 [K05462]
Cacnb2 (116089728): voltage-dependent L-type calcium channel subunit beta-2 isoform X1 [K04863]
Cacna1b (116089786): voltage-dependent N-type calcium channel subunit alpha-1B isoform X1 [K04849]
Traf2 (116089826): TNF receptor-associated factor 2 [K03173; EC 2.3.2.27]
Rps6ka3 (116090108): ribosomal protein S6 kinase alpha-3 [K04373; EC 2.7.11.1]
Cacnb4 (116090169): voltage-dependent L-type calcium channel subunit beta-4 isoform X1 [K04865]
Map3k20 (116090306): mitogen-activated protein kinase kinase kinase 20 isoform X1 [K04424; EC 2.7.11.25]
Vegfd (116090438): vascular endothelial growth factor D isoform X1 [K05449]
Mapk8ip1 (116090498): C-Jun-amino-terminal kinase-interacting protein 1 isoform X1 [K04434]
Traf6 (116090551): TNF receptor-associated factor 6 isoform X1 [K03175; EC 2.3.2.27]
Bdnf (116090620): brain-derived neurotrophic factor isoform X1 [K04355]
Rasgrp1 (116090682): RAS guanyl-releasing protein 1 isoform X1 [K04350]
Pla2g4b (116090743): cytosolic phospholipase A2 beta isoform X1 [K16342; EC 3.1.1.4]
Pla2g4e (116090754): cytosolic phospholipase A2 epsilon isoform X1 [K16342; EC 3.1.1.4]
Pla2g4f (116090758): cytosolic phospholipase A2 zeta isoform X1 [K16342; EC 3.1.1.4]
Pla2g4d (116090760): cytosolic phospholipase A2 delta [K16342; EC 3.1.1.4]
Fgf7 (116090856): fibroblast growth factor 7 [K04358]
Il1a (116090915): interleukin-1 alpha [K04383]
Il1b (116090916): interleukin-1 beta [K04519]
Cdc25b (116090957): M-phase inducer phosphatase 2 isoform X1 [K05866; EC 3.1.3.48]
Angpt4 (116091151): angiopoietin-4 [K05467]
Stk4 (116091355): serine/threonine-protein kinase 4 isoform X1 [K04411]
116091383: LOW QUALITY PROTEIN: protein phosphatase 1A-like [K04457; EC 3.1.3.16]
Atf2 (116091666): cyclic AMP-dependent transcription factor ATF-2 [K04450]
Dusp2 (116092345): dual specificity protein phosphatase 2 [K04459; EC 3.1.3.16, 3.1.3.48]
116092927: Ras-related protein Rap-1A [K04353]
Rapgef2 (116093009): rap guanine nucleotide exchange factor 2 isoform X1 [K08018]
Pdgfc (116093026): platelet-derived growth factor C [K05450]
116093096: high affinity nerve growth factor receptor [K03176; EC 2.7.10.1]
Dusp9 (116093133): dual specificity protein phosphatase 9 [K18498; EC 3.1.3.16, 3.1.3.48]
Efna1 (116093165): ephrin-A1 isoform X1 [K05462]
Efna3 (116093166): ephrin-A3 isoform X1 [K05462]
Efna4 (116093175): ephrin-A4 [K05462]
Ngf (116093520): beta-nerve growth factor isoform X1 [K02582]
Nras (116093530): GTPase NRas [K07828]
Rap1a (116093571): ras-related protein Rap-1A isoform X1 [K04353]
Csf1 (116093601): macrophage colony-stimulating factor 1 isoform X1 [K05453]
Egf (116093773): pro-epidermal growth factor [K04357]
Nfkb1 (116093825): nuclear factor NF-kappa-B p105 subunit isoform X1 [K02580]
Ppp3ca (116093830): serine/threonine-protein phosphatase 2B catalytic subunit alpha isoform isoform X1 [K04348; EC 3.1.3.16]
Lamtor3 (116093838): ragulator complex protein LAMTOR3 [K04370]
Prkacb (116093928): cAMP-dependent protein kinase catalytic subunit beta isoform X1 [K04345; EC 2.7.11.11]
Fgf16 (116093940): fibroblast growth factor 16 [K04358]
116094433: high affinity nerve growth factor receptor-like [K03176; EC 2.7.10.1]
Mecom (116095046): histone-lysine N-methyltransferase MECOM isoform X1 [K04462; EC 2.1.1.367]
Fgf2 (116095116): fibroblast growth factor 2 isoform X1 [K18497]
Artn (116095512): artemin isoform X1 [K25415]
Rps6ka1 (116095781): ribosomal protein S6 kinase alpha-1 [K04373; EC 2.7.11.1]
Tgfbr1 (116095983): TGF-beta receptor type-1 isoform X1 [K04674; EC 2.7.11.30]
Ppp3r2 (116096012): calcineurin subunit B type 2 [K06268]
Tek (116096241): angiopoietin-1 receptor isoform X1 [K05121; EC 2.7.10.1]
Jun (116096245): transcription factor AP-1 [K04448]
Mknk1 (116096445): MAP kinase-interacting serine/threonine-protein kinase 1 isoform X1 [K04372; EC 2.7.11.1]
Map3k6 (116096782): mitogen-activated protein kinase kinase kinase 6 [K04425; EC 2.7.11.25]
Stmn1 (116096811): stathmin [K04381]
Cdc42 (116096877): cell division control protein 42 homolog isoform X1 [K04393]
Epha2 (116096958): ephrin type-A receptor 2 [K05103; EC 2.7.10.1]
Cacna2d1 (116097487): voltage-dependent calcium channel subunit alpha-2/delta-1 isoform X1 [K04858]
Hgf (116097489): hepatocyte growth factor isoform X1 [K05460]
Tab2 (116097745): TGF-beta-activated kinase 1 and MAP3K7-binding protein 2 [K04404]
Map3k5 (116097922): mitogen-activated protein kinase kinase kinase 5 [K04426; EC 2.7.11.25]
Fgf6 (116098343): fibroblast growth factor 6 [K04358]
Fgf23 (116098344): fibroblast growth factor 23 [K22428]
Met (116098601): hepatocyte growth factor receptor isoform X1 [K05099; EC 2.7.10.1]
Mapkapk2 (116098772): MAP kinase-activated protein kinase 2 [K04443; EC 2.7.11.1]
Braf (116098774): serine/threonine-protein kinase B-raf isoform X1 [K04365; EC 2.7.11.1]
Elk4 (116098993): ETS domain-containing protein Elk-4 [K04376]
Gng12 (116099017): guanine nucleotide-binding protein G(I)/G(S)/G(O) subunit gamma-12 [K04347]
Gadd45a (116099018): growth arrest and DNA damage-inducible protein GADD45 alpha [K04402]
Tgfa (116099176): protransforming growth factor alpha isoform X1 [K08774]
Raf1 (116099433): RAF proto-oncogene serine/threonine-protein kinase isoform X1 [K04366; EC 2.7.11.1]
Ret (116099474): proto-oncogene tyrosine-protein kinase receptor Ret [K05126; EC 2.7.10.1]
Cacna1c (116099482): voltage-dependent L-type calcium channel subunit alpha-1C isoform X1 [K04850]
Tnfrsf1a (116099614): tumor necrosis factor receptor superfamily member 1A [K03158]
Ntf3 (116099618): neurotrophin-3 isoform X1 [K04356]
Ptpn7 (116099696): tyrosine-protein phosphatase non-receptor type 7 isoform X1 [K18019; EC 3.1.3.48]
Dusp16 (116099697): dual specificity protein phosphatase 16 [K04459; EC 3.1.3.16, 3.1.3.48]
Kras (116099791): GTPase KRas isoform X1 [K07827]
Cacna2d4 (116099984): voltage-dependent calcium channel subunit alpha-2/delta-4 [K04861]
Pla2g4c (116100272): cytosolic phospholipase A2 gamma [K16342; EC 3.1.1.4]
Fgf21 (116100498): fibroblast growth factor 21 [K22429]
Pla2g4a (116100719): cytosolic phospholipase A2 [K16342; EC 3.1.1.4]
Fgf3 (116100989): fibroblast growth factor 3 [K04358]
Fgf4 (116100990): fibroblast growth factor 4 [K04358]
Fgf19 (116100991): fibroblast growth factor 19 [K22603]
Fgf8 (116101280): fibroblast growth factor 8 isoform X1 [K04358]
116101481: insulin [K04526]
Prkcg (116101512): protein kinase C gamma type isoform X1 [K19663; EC 2.7.11.13]
Cacng7 (116101513): voltage-dependent calcium channel gamma-7 subunit isoform X1 [K04872]
Cacng6 (116101514): voltage-dependent calcium channel gamma-6 subunit [K04871]
Cacna1e (116101525): voltage-dependent R-type calcium channel subunit alpha-1E isoform X1 [K04852]
Ppp5c (116101699): serine/threonine-protein phosphatase 5 [K04460; EC 3.1.3.16]
Relb (116101766): transcription factor RelB isoform X1 [K09253]
Tgfb1 (116101857): transforming growth factor beta-1 proprotein [K13375]
Akt2 (116101889): RAC-beta serine/threonine-protein kinase [K04456; EC 2.7.11.1]
Map3k10 (116101890): mitogen-activated protein kinase kinase kinase 10 isoform X1 [K04418; EC 2.7.11.25]
Map4k1 (116101937): mitogen-activated protein kinase kinase kinase kinase 1 isoform X1 [K04408; EC 2.7.11.1]
Rasgrp4 (116101938): RAS guanyl-releasing protein 4 isoform X1 [K12363]
Rras (116102164): ras-related protein R-Ras isoform X1 [K07829]
Flt3lg (116102173): fms-related tyrosine kinase 3 ligand isoform X1 [K05454]
Ntf4 (116102198): neurotrophin-4 [K12457]
Ptpn5 (116102258): tyrosine-protein phosphatase non-receptor type 5 isoform X1 [K18018; EC 3.1.3.48]
Igf1r (116102373): insulin-like growth factor 1 receptor isoform X1 [K05087; EC 2.7.10.1]
Cacna1f (116102419): voltage-dependent L-type calcium channel subunit alpha-1F isoform X1 [K04853]
Pak1 (116102599): serine/threonine-protein kinase PAK 1 [K04409; EC 2.7.11.1]
Arrb1 (116102626): beta-arrestin-1 isoform X1 [K04439]
Rras2 (116102825): ras-related protein R-Ras2 isoform X1 [K07830]
Prkcb (116102917): protein kinase C beta type isoform X1 [K19662; EC 2.7.11.13]
Cacng3 (116102918): voltage-dependent calcium channel gamma-3 subunit [K04868]
Mapk3 (116102969): mitogen-activated protein kinase 3 [K04371; EC 2.7.11.24]
Taok2 (116102979): serine/threonine-protein kinase TAO2 isoform X1 [K04429; EC 2.7.11.1]
Fgfr2 (116103077): fibroblast growth factor receptor 2 isoform X1 [K05093; EC 2.7.10.1]
Dusp8 (116103239): dual specificity protein phosphatase 8 [K04459; EC 3.1.3.16, 3.1.3.48]
Igf2 (116103249): insulin-like growth factor II isoform X1 [K13769]
Hspa6 (116103294): LOW QUALITY PROTEIN: heat shock 70 kDa protein 6 [K03283]
Rela (116103403): transcription factor p65 isoform X1 [K04735]
Map3k11 (116103407): mitogen-activated protein kinase kinase kinase 11 [K04419; EC 2.7.11.25]
Map4k2 (116103446): mitogen-activated protein kinase kinase kinase kinase 2 isoform X1 [K04414; EC 2.7.11.1]
Rasgrp2 (116103453): RAS guanyl-releasing protein 2 isoform X1 [K12361]
Rps6ka4 (116103460): ribosomal protein S6 kinase alpha-4 isoform X1 [K16510; EC 2.7.11.1]
Vegfb (116103472): vascular endothelial growth factor B isoform X1 [K16858]
Fas (116103761): tumor necrosis factor receptor superfamily member 6 [K04390]
Chuk (116103881): inhibitor of nuclear factor kappa-B kinase subunit alpha isoform X1 [K04467; EC 2.7.11.10]
Nfkb2 (116103943): nuclear factor NF-kappa-B p100 subunit isoform X1 [K04469]
Dusp5 (116104000): dual specificity protein phosphatase 5 [K04459; EC 3.1.3.16, 3.1.3.48]
Akt3 (116104026): RAC-gamma serine/threonine-protein kinase isoform X1 [K04456; EC 2.7.11.1]
Cacng8 (116104112): voltage-dependent calcium channel gamma-8 subunit [K04873]
Ereg (116104470): proepiregulin [K09784]

Compounds on the reference map, across all species
Calcium cation; Diacylglycerol; Lipopolysaccharide; 3',5'-Cyclic AMP; D-myo-Inositol 1,4,5-trisphosphate

Diseases
Short-rib thoracic dysplasia (H02157)

Related pathways
Phosphatidylinositol signaling system; Cell cycle; p53 signaling pathway; Apoptosis; Wnt signaling pathway; TNF signaling pathway
